One subsystem of EMBL GEMs Methylococcus capsulatus str Bath, a genome-scale metabolic model of Methylococcus capsulatus str Bath: 3 reactions and 3 genes.
The model file names no subsystems; reactions are grouped by the subsystem or pathway that their identifiers have in BiGG, VMH, KEGG or MetaCyc, so a group may be only a fragment of its pathway.

- L-Malate + NAD+ => CO2 + NADH + Pyruvate in the cytosol. Malic enzyme (NAD) (EC 1.1.1.39), encoded by WP_010961088.1.
- H2O + Diphosphate => H+ + 2 Phosphate in the cytosol. Inorganic diphosphatase (EC 3.6.1.1), encoded by WP_010959482.1 or WP_010961643.1.
- H2O + Inorganic triphosphate => H+ + Phosphate + Diphosphate in the cytosol. Inorganic triphosphatase (EC 3.6.1.25), encoded by WP_010961643.1.

Subsystem: Anaplerotic Reactions